Organism: Glycine max
Source: SoyCyc table of 20230103 (computationally predicted pathway/genome database)

Steps:
1. UDP-α-D-glucose + trans-zeatin-O-glucoside => H+ + trans-zeatin-O-glucoside-7-N-glucoside + UDP (EC 2.4.1)
   enzyme: trans-zeatin-O-glucoside UDP glycosyltransferase, encoded by Glyma.11G225500, Glyma.11G225600
2. UDP-α-D-glucose + cis-zeatin => H+ + cis-zeatin-7-N-glucoside + UDP (EC 2.4.1)
   enzyme: UDP-glucose:cis-zeatin 7-N-glucosyltransferase, encoded by Glyma.11G225500, Glyma.11G225600
3. UDP-α-D-glucose + kinetin => H+ + kinetin-7-N-glucoside + UDP (EC 2.4.1)
   enzyme: UDP-glucose:kinetin 7-N-glucosyltransferase, encoded by Glyma.11G225500, Glyma.11G225600
4. UDP-α-D-glucose + benzyladenine => H+ + benzyladenine-7-N-glucoside + UDP (EC 2.4.1)
   enzyme: UDP-glucose:benzyladenine 7-N-glucosyltransferase, encoded by Glyma.11G225500, Glyma.11G225600
5. UDP-α-D-glucose + N6-dimethylallyladenine => H+ + isopentenyladenine-7-N-glucoside + UDP (EC 2.4.1)
   enzyme: UDP-glucose:isopentenyladenine 7-N-glucosyltransferase, encoded by Glyma.11G225500, Glyma.11G225600
6. UDP-α-D-glucose + dihydrozeatin => H+ + dihydrozeatin-7-N-glucose + UDP (EC 2.4.1)
   no enzyme is linked to this step in the database
7. UDP-α-D-glucose + trans-zeatin => H+ + trans-zeatin-7-N-glucoside + UDP (EC 2.4.1)
   enzyme: UDP-glucose:trans-zeatin 7-N-glucosyltransferase, encoded by Glyma.11G225500, Glyma.11G225600

Genes (2): Glyma.11G225500, Glyma.11G225600

Pathway name: cytokinins 7-N-glucoside biosynthesis

Identifier: PWY-2881
Synonyms: cytokinins conjugates biosynthesis
Pathway class: Cytokinin Biosynthesis; Metabolic Clusters
Evidence in the reference record: experimental
References: PMID 1534621, 15342621

Summary (from the reference record of this pathway):
Several types of cytokinins conjugation exist which render cytokinins inactive. When plants are subjected to high levels of cytokinin application, the major conjugate that forms is the 7-N-glucoside [PMID 15342621]. In contrast to the O-glucosides, the 7-N- and 9-N-glucosides are resistant to glucosidases [PMID 8235622], and this feature, together with their accimilation in the plant, has led to the suggestion that N-glucosylation is involved in detoxification [PMID 15342621].
